DTTP biosynthesis in Marixanthomonas ophiurae

Class: Pyrimidine metabolism. Proteins placed by automatic annotation (unreviewed entries).

Member: thymidylate synthase (EC 2.1.1.45). Genes: thyA (DZ858_06555, A0A3E1QC36)
  dUMP + (6R)-5,10-methylene-5,6,7,8-tetrahydrofolate = 7,8-dihydrofolate + dTMP [RHEA:12104]
